# Photosynthesis > photophosphorylation > photosystem I > PS-I complex > component PsaH

Organism: Physcomitrium patens
Source: MapMan bin assignment (MapMan store resource 542)

Genes assigned to this bin (2):
- pp3c15_19390v3.1
- pp3c9_19520v3.1

Identifier: 1.1.4.2.8
Parent bin: Photosynthesis > photophosphorylation > photosystem I > PS-I complex
